2692236.3 (emmamglass/ProbioticsAndWomensHealth): Biosynthesis of 12-, 14- and 16-membered macrolides
Organism: Thalassovita mangrovi
5 reactions and 3 genes.
The model file names no subsystems; reactions are grouped by the subsystem or pathway that their identifiers have in BiGG, VMH, KEGG or MetaCyc, so a group may be only a fragment of its pathway.
The model names genes by KEGG entries, such as sen:SACE_0724. These are probably homologs, not this organism's own genes.

reaction | equation | compartment | EC | gene rule | PMID
rxn15616_c: R06449 | 5-O-beta-D-Mycaminosyltylactone + 3 NADPH + 3 O2 + 3 H+ => 5-O-beta-D-Mycaminosyltylonolide + 4 H2O + 3 NADP | cytosol | - | ag:AAA21341 | -
rxn14196_c: Propanoyl-Coa:(2S)-Methylmalonyl-Coa Malonyltransferase (Cyclizing) | Propionyl-CoA + 6 Methylmalonyl-CoA + 6 NADPH + 12 H+ => 6-Deoxyerythronolide B + H2O + 6 NADP + 7 CoA + 6 CO2 | cytosol | 2.3.1.94 | sen:SACE_0724 | -
rxn04323_c: rxn04323 | YC-17 + NADPH + O2 + H+ => Neomethymycin + H2O + NADP | cytosol | 1.14.13.185 | ag:AAC68886 | -
rxn04324_c: rxn04324 | NADPH + O2 + H+ + YC-17 => Methymycin + H2O + NADP | cytosol | - | ag:AAC68886 | -
rxn04325_c: rxn04325 | Narbomycin + NADPH + O2 + H+ => Pikromycin + H2O + NADP | cytosol | - | ag:AAC68886 | -

Genes: ag:AAA21341, sen:SACE_0724, ag:AAC68886